Thiamine metabolism - Pseudomonas cichorii
KEGG pathway pci00730
Organism: Pseudomonas cichorii (Prokaryotes > Bacteria > other Gammaproteobacteria > Pseudomonas)
Derived from the reference map by orthology, which does not show that the pathway is active here.
Only part of this genome's gene assignments is listed here.
Class: Metabolism > Metabolism of cofactors and vitamins

[Reactions]
- 1-Deoxy-D-xylulose 5-phosphate + Iminoglycine + Thiocarboxy-[sulfur-carrier protein] => 2-[(2R,5Z)-2-Carboxy-4-methylthiazol-5(2H)-ylidene]ethyl phosphate. 1-Deoxy-D-xylulose 5-phosphate + Iminoglycine + Thiocarboxy-[sulfur-carrier protein] <=> 2-[(2R,5Z)-2-Carboxy-4-methylthiazol-5(2H)-ylidene]ethyl phosphate + Sulfur-carrier protein + 2 H2O (R10247, EC 2.8.1.10). Catalysed by thiazole synthase: PCH70_48220.
- Thiamin diphosphate => Thiamin triphosphate. Thiamin diphosphate + ADP <=> Thiamin triphosphate + AMP (R11319, EC 2.7.4.3). Catalysed by adenylate kinase: PCH70_12220.
- D-Glyceraldehyde 3-phosphate + Pyruvate => 1-Deoxy-D-xylulose 5-phosphate. Pyruvate + D-Glyceraldehyde 3-phosphate <=> 1-Deoxy-D-xylulose 5-phosphate + CO2 (R05636, EC 2.2.1.7). Catalysed by 1-deoxy-D-xylulose-5-phosphate synthase: PCH70_45140.
